Phytoene biosynthesis in Moesziomyces aphidis

Class: Carotenoid biosynthesis. Proteins placed by automatic annotation (unreviewed entries).

Sub-pathway: all-trans-phytoene from geranylgeranyl diphosphate
Step 1 of 1: 15-cis-phytoene synthase (EC 2.5.1.32); lycopene beta-cyclase (EC 5.5.1.19). Genes: PaG_06144 (W3VEA5)
  2 (2E,6E,10E)-geranylgeranyl diphosphate = 15-cis-phytoene + 2 diphosphate [RHEA:34475]
  gamma-carotene = all-trans-beta-carotene [RHEA:32239]
  all-trans-lycopene = gamma-carotene [RHEA:32219]
